1348632.3 (emmamglass/ProbioticsAndWomensHealth): Streptomycin biosynthesis
Organism: Pseudolactococcus plantarum NBRC 100936
7 reactions and 11 genes.
The model file names no subsystems; reactions are grouped by the subsystem or pathway that their identifiers have in BiGG, VMH, KEGG or MetaCyc, so a group may be only a fragment of its pathway.
The model names genes by KEGG entries, such as myl:C3E77_01360. These are probably homologs, not this organism's own genes.

1. Hexokinase, EC 2.7.1.1, 2.7.1.2
   D-Glucose + ATP <=> ADP + H+ + D-glucose-6-phosphate  (cytosol)
   Genes: myl:C3E77_01360 or bgp:BGL_1c08190 or lpk:LACPI_1414 or pfg:AB870_16915 or sje:AAV35_002755

2. Dttp:Alpha-D-Glucose-1-Phosphate Thymidylyltransferase, EC 2.7.7.24
   Glucose-1-phosphate + TTP <=> PPi + dTDPglucose  (cytosol)
   Genes: lrn:CMV25_06070

3. Dtdp-Glucose 4,6-Dehydratase, EC 4.2.1.46
   dTDPglucose => dTDP-4-oxo-6-deoxy-D-glucose + H2O  (cytosol)
   Genes: lrn:CMV25_06080

4. dTDP-4-dehydro-6-deoxy-D-glucose 3,5-epimerase, EC 5.1.3.13
   dTDP-4-oxo-6-deoxy-D-glucose <=> dTDP-4-oxo-L-rhamnose  (cytosol)
   Genes: lgr:LCGT_0110

5. Dtdp-4-Dehydrorhamnose Reductase, EC 1.1.1.133
   dTDP-4-oxo-L-rhamnose + NADPH + H+ <=> dTDP-rhamnose + NADP  (cytosol)
   Genes: lpk:LACPI_2197

6. Myo-Inositol-1(Or 4)-Monophosphatase, EC 3.1.3.25
   Inositol 3-phosphate + H2O => Phosphate + L-Inositol  (cytosol)
   Genes: lpk:LACPI_2061

7. myo-Inositol:NAD+ 2-oxidoreductase, EC 1.1.1.18
   L-Inositol + NAD <=> 2-Inosose + NADH + H+  (cytosol)
   Genes: now:GBF35_27045

Genes: myl:C3E77_01360, bgp:BGL_1c08190, lpk:LACPI_1414, pfg:AB870_16915, sje:AAV35_002755, lrn:CMV25_06080, lrn:CMV25_06070, lpk:LACPI_2197, now:GBF35_27045, lpk:LACPI_2061, lgr:LCGT_0110